Organism: Rattus norvegicus (translated from human by orthology)
Evidence: text mining, prediction, high-throughput screens or automatic expansion of pathway diagrams; not curated as such by hand

Text-mined or predicted regulation:
- Rbpj induces transcription of [this gene product] [ExTRI; PMID 16342160]
- Transcription factors without a cited paper, each regulates transcription of [this gene product]: A0A8I5ZMQ8, E2f4, Esr1, Fos, Foxa1, Gata3, Hnf4a, Mitf, Tfap2c [PAZAR, DoRothEA confidence D]; A0A8I6AMA1, A0A8I6GBK7, A6KC47, E2f6, Foxp2, Kdm5b, Klf5, Mbd3, Nr2f1, Rara, Snai2, Sox9, Srebf2, Tcf12, Tcf3, Tfap2a, Tp63, Zbtb7a, Zeb1, Zfp1007l1, Zfp273l-ps1 [ReMap, DoRothEA confidence D]; A6I0N3 [ARACNe-GTEx, ReMap, DoRothEA confidence C]; Ascl1 [JASPAR, ReMap, DoRothEA confidence C]; Egr1 [PAZAR, ReMap, DoRothEA confidence B]; Gata2 [ARACNe-GTEx, PAZAR, DoRothEA confidence D]

Target: Lfng
Identifier: Q924T4
Protein name: Beta-1,3-N-acetylglucosaminyltransferase lunatic fringe